A KEGG organism pathway
Organism: Paramormyrops kingsleyae (Eukaryotes > Animals > Fishes > other Teleostei)
The steps and any description are KEGG's general ones. This genome's genes are matched to them by orthology.

[Reaction sequence 1 (genes listed for only part of it)]
(1) Ammonia => L-Glutamine. ATP + L-Glutamate + Ammonia <=> ADP + Orthophosphate + L-Glutamine (R00253, EC 6.3.1.2). Catalysed by glutamine synthetase: glulb (111846488), 111853996.
(2) L-Glutamine => Carbamoyl phosphate. 2 ATP + L-Glutamine + HCO3- + H2O <=> 2 ADP + Orthophosphate + L-Glutamate + Carbamoyl phosphate (R00575, EC 6.3.5.5). Catalysed by carbamoyl-phosphate synthase / aspartate carbamoyltransferase / dihydroorotase: cad (111854017).
(3) Carbamoyl phosphate => L-Citrulline. Reaction R01398. No gene is listed for this step.
(4) L-Citrulline => N-(L-Arginino)succinate. ATP + L-Citrulline + L-Aspartate <=> AMP + Diphosphate + N-(L-Arginino)succinate (R01954, EC 6.3.4.5). Catalysed by argininosuccinate synthase: ass1 (111843444).
(5) N-(L-Arginino)succinate => L-Arginine. N-(L-Arginino)succinate <=> Fumarate + L-Arginine (R01086, EC 4.3.2.1). Catalysed by argininosuccinate lyase: asl (111852949).
(6) L-Arginine => CO2 + Ammonia. Reaction R13308. No gene is listed for this step.

[Further reactions]
* N-Acetylornithine => L-Ornithine. N-Acetylornithine + H2O <=> Acetate + L-Ornithine (R00669, EC 3.5.1.14). Catalysed by aminoacylase: acy1 (111860026).
* L-Arginine => L-Ornithine + Urea. L-Arginine + H2O <=> L-Ornithine + Urea (R00551, EC 3.5.3.1). Catalysed by arginase: arg1 (111853751), arg2 (111856205).
* L-Glutamate <=> Ammonia. L-Glutamate + NAD+ + H2O <=> 2-Oxoglutarate + Ammonia + NADH + H+ (R00243, EC 1.4.1.3). Catalysed by glutamate dehydrogenase (NAD(P)+): glud1a (111839464), 111848510.
* L-Glutamate <=> Ammonia. L-Glutamate + NADP+ + H2O <=> 2-Oxoglutarate + Ammonia + NADPH + H+ (R00248, EC 1.4.1.3). Catalysed by glutamate dehydrogenase (NAD(P)+): glud1a, 111848510.
* L-Arginine <=> L-Citrulline. 2 L-Arginine + 4 Oxygen + 3 NADPH + 3 H+ <=> 2 Nitric oxide + 2 L-Citrulline + 3 NADP+ + 4 H2O (R00557, EC 1.14.13.39). Catalysed by nitric-oxide synthase, brain: 111851114, nos1 (111852748); nitric-oxide synthase, inducible: nos2b (111856407).
* L-Glutamine => Ammonia. L-Glutamine + H2O <=> L-Glutamate + Ammonia (R00256, EC 3.5.1.2, 6.3.5.5). Catalysed by glutaminase: gls2b (111835296), 111842950, glsl (111844930), 111845416; carbamoyl-phosphate synthase / aspartate carbamoyltransferase / dihydroorotase: cad.
* 2-Oxoglutarate => L-Glutamate. L-Alanine + 2-Oxoglutarate <=> Pyruvate + L-Glutamate (R00258, EC 2.6.1.2). Catalysed by alanine transaminase: gpt (111835609), gpt2 (111846427), 111850019, 111850175, 111854334.
* 2-Oxoglutarate => L-Glutamate. L-Aspartate + 2-Oxoglutarate <=> Oxaloacetate + L-Glutamate (R00355, EC 2.6.1.1). Catalysed by aspartate aminotransferase, cytoplasmic: got1l1 (111838409), got1 (111848455); aspartate aminotransferase, mitochondrial: 111847714, 111851950.

Name of this pathway: Arginine biosynthesis - Paramormyrops kingsleyae
KEGG pathway pki00220
Class: Metabolism > Amino acid metabolism
